Lysine biosynthesis - Acidithiobacillus ferrianus
KEGG pathway afh00300
Organism: Acidithiobacillus ferrianus (Prokaryotes > Bacteria > other Pseudomonadota > Acidithiobacillus)
Derived from the reference map by orthology, which does not show that the pathway is active here.
Only part of this genome's gene assignments is listed here.
Class: Metabolism > Amino acid metabolism

[Lysine biosynthesis, succinyl-DAP pathway, aspartate => lysine (module M00016, complete in this genome)]
Step 1: L-Aspartate => 4-Phospho-L-aspartate. ATP + L-Aspartate <=> ADP + 4-Phospho-L-aspartate (R00480, EC 2.7.2.4). Catalysed by aspartate kinase: GL267_002100.
Step 2: 4-Phospho-L-aspartate => L-Aspartate 4-semialdehyde. Reaction R02291.
Step 3: L-Aspartate 4-semialdehyde => (2S,4S)-4-Hydroxy-2,3,4,5-tetrahydrodipicolinate. L-Aspartate 4-semialdehyde + Pyruvate <=> (2S,4S)-4-Hydroxy-2,3,4,5-tetrahydrodipicolinate + H2O (R10147, EC 4.3.3.7). Catalysed by 4-hydroxy-tetrahydrodipicolinate synthase: dapA (GL267_002855).
Step 4: (2S,4S)-4-Hydroxy-2,3,4,5-tetrahydrodipicolinate => 2,3,4,5-Tetrahydrodipicolinate. 2,3,4,5-Tetrahydrodipicolinate + NAD+ + H2O <=> (2S,4S)-4-Hydroxy-2,3,4,5-tetrahydrodipicolinate + NADH + H+ (R04198, EC 1.17.1.8). Catalysed by 4-hydroxy-tetrahydrodipicolinate reductase: dapB (GL267_012640). Alternatively: 2,3,4,5-Tetrahydrodipicolinate + NADP+ + H2O <=> (2S,4S)-4-Hydroxy-2,3,4,5-tetrahydrodipicolinate + NADPH + H+ (R04199, EC 1.17.1.8). Catalysed by 4-hydroxy-tetrahydrodipicolinate reductase: dapB.
Step 5: 2,3,4,5-Tetrahydrodipicolinate => N-Succinyl-2-L-amino-6-oxoheptanedioate. Reaction R04365.
Step 6: N-Succinyl-2-L-amino-6-oxoheptanedioate <=> N-Succinyl-LL-2,6-diaminoheptanedioate. N-Succinyl-LL-2,6-diaminoheptanedioate + 2-Oxoglutarate <=> N-Succinyl-2-L-amino-6-oxoheptanedioate + L-Glutamate (R04475, EC 2.6.1.17). Catalysed by N-succinyldiaminopimelate aminotransferase: dapC (GL267_012150).
Step 7: N-Succinyl-LL-2,6-diaminoheptanedioate => LL-2,6-Diaminoheptanedioate. N-Succinyl-LL-2,6-diaminoheptanedioate + H2O <=> Succinate + LL-2,6-Diaminoheptanedioate (R02734, EC 3.5.1.18). Catalysed by succinyl-diaminopimelate desuccinylase: dapE (GL267_012160).
Step 8: LL-2,6-Diaminoheptanedioate <=> meso-2,6-Diaminoheptanedioate (R02735, EC 5.1.1.7). Catalysed by diaminopimelate epimerase: dapF (GL267_001575).
Step 9: meso-2,6-Diaminoheptanedioate => L-Lysine. meso-2,6-Diaminoheptanedioate <=> L-Lysine + CO2 (R00451, EC 4.1.1.20). Catalysed by diaminopimelate decarboxylase: lysA (GL267_015035).

[Further reactions]
* UDP-N-acetylmuramoyl-L-alanyl-gamma-D-glutamyl-meso-2,6-diaminopimelate => UDP-N-acetylmuramoyl-L-alanyl-D-glutamyl-6-carboxy-L-lysyl-D-alanyl-D-alanine. ATP + UDP-N-acetylmuramoyl-L-alanyl-gamma-D-glutamyl-meso-2,6-diaminopimelate + D-Alanyl-D-alanine <=> ADP + Orthophosphate + UDP-N-acetylmuramoyl-L-alanyl-D-glutamyl-6-carboxy-L-lysyl-D-alanyl-D-alanine (R04617, EC 6.3.2.10). Catalysed by UDP-N-acetylmuramoyl-tripeptide--D-alanyl-D-alanine ligase: murF (GL267_013415).

[Modules complete in this genome]
* Lysine biosynthesis, succinyl-DAP pathway, aspartate => lysine (M00016)
